Organism: Halomonas halmophila. Proteins placed by automatic annotation (unreviewed entries).

Sub-pathway: 2-hydroxy-3-oxobutyl phosphate from D-ribulose 5-phosphate
Step 1 of 1: 3,4-dihydroxy-2-butanone-4-phosphate synthase (EC 4.1.99.12). Genes: ribB (HHA01_02000, A0A4Y4EVR3)
  D-ribulose 5-phosphate = (2S)-2-hydroxy-3-oxobutyl phosphate + formate + H(+) [RHEA:18457]

Sub-pathway: 5-amino-6-(D-ribitylamino)uracil from GTP
Step 1 of 4: GTP cyclohydrolase II (EC 3.5.4.25). Genes: ribA_1 (HHA01_15770, A0A4Y4F4S9), ribA_2 (HHA01_27370, A0A4Y4F802)
  GTP + 4 H2O = 2,5-diamino-6-hydroxy-4-(5-phosphoribosylamino)-pyrimidine + formate + 2 phosphate + 3 H(+) [RHEA:23704]
Step 2 of 4: diaminohydroxyphosphoribosylaminopyrimidine deaminase (EC 3.5.4.26); 5-amino-6-(5-phosphoribosylamino)uracil reductase (EC 1.1.1.193). Genes: HHA01_01990 (A0A4Y4ETK0)
  2,5-diamino-6-hydroxy-4-(5-phosphoribosylamino)-pyrimidine + H2O + H(+) = 5-amino-6-(5-phospho-D-ribosylamino)uracil + NH4(+) [RHEA:21868]
  5-amino-6-(5-phospho-D-ribitylamino)uracil + NADP(+) = 5-amino-6-(5-phospho-D-ribosylamino)uracil + NADPH + H(+) [RHEA:17845]

Sub-pathway: riboflavin from 2-hydroxy-3-oxobutyl phosphate and 5-amino-6-(D-ribitylamino)uracil
Step 1 of 2: 6,7-dimethyl-8-ribityllumazine synthase (EC 2.5.1.78). Genes: ribH_1 (HHA01_02010, A0A4Y4F065), ribH_2 (HHA01_28250, A0A4Y4F9T2)
  (2S)-2-hydroxy-3-oxobutyl phosphate + 5-amino-6-(D-ribitylamino)uracil = 6,7-dimethyl-8-(1-D-ribityl)lumazine + phosphate + 2 H2O + H(+) [RHEA:26152]

Pathway: riboflavin biosynthesis (cofactor biosynthesis) in Halomonas halmophila.
